Organism: Mus musculus
Source: Rat Genome Database disease ontology annotations
Evidence codes: ISO sequence orthology

Genes annotated directly (1):
- Prkar1b (protein kinase, cAMP dependent regulatory, type I beta): ISO from OMIM; ISO from ClinVar PMID:25741868

Disease: MARBACH-SCHAAF NEURODEVELOPMENTAL SYNDROME
This disease is characterized by global developmental delay with speech delay and behavioral abnormalities, including autism spectrum disorder and ADHD. Affected individuals also show movement disorders, such as dyspraxia and apraxia.
Identifier: DOID:9003241
Synonyms: MASNS; PRKAR1B-related condition
Parent terms: is a Neurodevelopmental Disorders
